Reactions with no subsystem in Coprococcus comes ATCC 27758
Subsystem of AGORA2 Coprococcus comes ATCC 27758, a genome-scale metabolic model of Coprococcus comes ATCC 27758, version 2.01. It holds 6 reactions and 14 genes.

1. ATP synthase (four protons for one ATP) (ATPS4), EC 3.6.3.14
   ADP [cytosol] + 4 H+ [extracellular space] + phosphate [cytosol] => ATP [cytosol] + H2O [cytosol] + 3 H+ [cytosol]
   Genes: (470146.3.peg.2651 and 470146.3.peg.2652 and 470146.3.peg.2653 and 470146.3.peg.2654 and 470146.3.peg.2655 and 470146.3.peg.2656 and 470146.3.peg.2657) or (470146.3.peg.760 and 470146.3.peg.761 and 470146.3.peg.763 and 470146.3.peg.764 and 470146.3.peg.765 and 470146.3.peg.766 and 470146.3.peg.767)

2. Extracellular electron shuttle, riboflavin to cysteine, F. prausnitzii specific (ESHCYS2_FPe)
   2 L-cysteine + Riboflavin <=> L-cystine + Reduced riboflavin  (extracellular space)

3. Extracellular electron shuttle, riboflavin to glutathione, F. prausnitzii specific (ESHGLU2_FPe)
   2 Reduced glutathione + Riboflavin <=> Oxidized glutathione + Reduced riboflavin  (extracellular space)

4. Extracellular electron shuttle, cysteine to oxygen, F. prausnitzii specific (ESHCYS_FPe)
   4 L-cysteine + O2 => 2 L-cystine + 2 H2O  (extracellular space)

5. Extracellular electron shuttle, glutathione to oxygen, F. prausnitzii specific (ESHGLU_FPe)
   4 Reduced glutathione + O2 => 2 Oxidized glutathione + 2 H2O  (extracellular space)

6. biomass524
   0.020024 acyl carrier protein + 0.016391 Peptidoglycan polymer (n subunits) + 0.31096 L-alanine + 0.020024 S-Adenosyl-L-methionine + 0.22477 L-arginine + 0.17239 L-asparagine + 0.17239 L-aspartate + 40.0531 ATP + 0.020024 calcium(2+) + 0.020024 Chloride + 0.020024 CoA + 0.020024 Co2+ + 0.040362 CTP + 0.020024 Cu2+ + 0.066193 L-cysteine + 0.0098522 dATP + 0.0098522 dCTP + 0.0098522 dGTP + DNA replication + 0.0098522 dTTP + 0.020024 FAD + 0.020024 Fe2+ + 0.020024 Fe3+ + 0.30335 L-glutamine + 0.30335 L-glutamate + 0.47573 Glycine + 0.065512 GTP + 35.2379 H2O + 0.095242 L-histidine + 0.3143 L-isoleucine + 0.020024 potassium + 0.40383 L-leucine + 0.37621 L-lysine + 0.13191 L-methionine + 0.020024 magnesium + 0.020024 Mn2+ + 0.020024 NAD+ + 0.020024 NADP+ + 0.20477 L-phenylalanine + 0.18715 L-proline + Protein biosynthesis + 0.020024 Pyridoxal 5-phosphate + 0.020024 Riboflavin + RNA transcription + 0.25191 L-serine + 0.020024 sulfate + 0.016391 minor teichoic acid (acetylgalactosamine glucose phosphate, n=30) + 0.21715 L-threonine + 0.063336 L-tryptophan + 0.12905 L-tyrosine + 0.016391 Undecaprenyl diphosphate + 0.043607 UTP + 0.35763 L-valine + 0.020024 Zinc => 0.016391 Peptidoglycan polymer (n-1 subunits) + 40 ADP + 0.020024 apoprotein + Produced biomass + 40 H+ + 39.98 phosphate + 0.16341 Diphosphate  (cytosol)

Genes: 470146.3.peg.2651, 470146.3.peg.2652, 470146.3.peg.2653, 470146.3.peg.2654, 470146.3.peg.2655, 470146.3.peg.2656, 470146.3.peg.2657, 470146.3.peg.760, 470146.3.peg.761, 470146.3.peg.763, 470146.3.peg.764, 470146.3.peg.765, 470146.3.peg.766, 470146.3.peg.767